L-serine biosynthesis in Brevibacillus laterosporus

Class: Amino-acid biosynthesis. Proteins placed by automatic annotation (unreviewed entries).

Sub-pathway: L-serine from 3-phospho-D-glycerate
Step 1 of 3: phosphoglycerate dehydrogenase (EC 1.1.1.95); 2-oxoglutarate reductase (EC 1.1.1.399). Genes: EEL30_16425 (A0A518V9R6)
  (2R)-3-phosphoglycerate + NAD(+) = 3-phosphooxypyruvate + NADH + H(+) [RHEA:12641]
  (R)-2-hydroxyglutarate + NAD(+) = 2-oxoglutarate + NADH + H(+) [RHEA:49612]
